MapMan bin: Protein homeostasis > ubiquitin-proteasome system > ubiquitin-fold protein conjugation > ubiquitin conjugation (ubiquitylation) > ubiquitin-ligase E3 activities > RING-domain E3 ligase activities > E3 ubiquitin ligase (LOG2/LUL)
Species: Solanum lycopersicum
Database: MapMan bin assignment (MapMan store resource 539)
Identifier: 19.2.2.1.4.3.10
Parent bin: Protein homeostasis > ubiquitin-proteasome system > ubiquitin-fold protein conjugation > ubiquitin conjugation (ubiquitylation) > ubiquitin-ligase E3 activities > RING-domain E3 ligase activities

Genes assigned to this bin (6):
- Solyc09g007700
- Solyc01g098750
- Solyc04g054680
- LOC101247573 (probable E3 ubiquitin-protein ligase LOG2)
- Solyc01g080080
- LOC101268819 (probable E3 ubiquitin-protein ligase LOG2)
